Ergosterol biosynthesis in Rhizopus delemar RA 99-880

Class: Steroid metabolism. Proteins placed by automatic annotation (unreviewed entries).

Other members. Genes: RO3G_06146 (I1BZ11)
